Reactions with no subsystem in Oceanisphaera profunda SM1222
Subsystem of EMBL GEMs Oceanisphaera profunda SM1222, a genome-scale metabolic model of Oceanisphaera profunda SM1222. It holds 16 reactions and 14 genes.

1. L-alanine dehydrogenase (ALAD_syn), EC 1.4.1.1
   H+ + NADH + Ammonium + Pyruvate → L-Alanine + H2O + NAD+  (cytosol)
   Genes: WP_087038268.1

2. Biomass reaction (Growth)
   0.000215957 10-Formyltetrahydrofolate + 0.497466 L-Alanine + 0.000215957 S-Adenosyl-L-methionine + 0.286451 L-Arginine + 0.233442 L-Asparagine + 0.233442 L-Aspartate + 52.4155 ATP + 0.00504062 Calcium + 0.00504062 Chloride + 0.000557809 CoA + 9.68419e-05 Co2+ + 0.129292 CTP + 0.000686609 Cu2+ + 0.0886878 L-Cysteine + 0.0253397 DATP + 0.0261638 DCTP + 0.0261638 DGTP + 0.0253397 DTTP + 0.000215957 FAD + 0.00650293 Fe2+ + 0.00756142 Fe3+ + 0.254849 L-Glutamine + 0.254849 L-Glutamate + 0.59329 Glycine + 0.208303 GTP + 47.0666 H2O + 0.0917461 L-Histidine + 0.281354 L-Isoleucine + 0.189029 Potassium + 0.436303 L-Leucine + 0.332324 L-Lysine + 0.148832 L-Methionine + 0.00840103 Magnesium + 0.000215957 5,10-Methylenetetrahydrofolate + 0.000669178 Mn2+ + 9.68419e-05 Menaquinol 8 + 0.00177318 NAD+ + 0.000432883 NADP+ + 0.179414 L-Phenylalanine + 0.214074 L-Proline + 0.000215957 Pyridoxal 5'-phosphate + 0.000215957 Riboflavin + 0.208977 L-Serine + 0.004201 Sulfate + 0.000215957 5,6,7,8-Tetrahydrofolate + 0.000215957 Thiamine diphosphate + 0.245675 L-Threonine + 0.0550478 L-Tryptophan + 0.133541 L-Tyrosine + 0.0968419 Undecaprenyl-diphospho-N-acetylmuramoyl-(N-acetylglucosamine)-L-ala-D-glu-meso-2,6-diaminopimeloyl-D-ala-D-ala + 0.139553 UTP + 0.409798 L-Valine + 0.000330231 Zinc → 52.2462 ADP + 52.2462 H+ + 52.242 Phosphate + 0.749462 Diphosphate  (cytosol)

3. Arsenate reductase (thioredoxin) (ASR2), EC 1.20.4.4
   Arsenate + Reduced thioredoxin → Arsenite + H2O + Oxidized thioredoxin  (cytosol)
   Genes: WP_087038448.1

4. CYSS2, EC 2.5.1.47
   O-Acetyl-L-serine + Thiosulfate → Acetate + S-Sulfo-L-cysteine  (cytosol)
   Genes: WP_087035806.1

5. Flavodoxin reductase (NADPH) (FLDR), EC 1.19.1.1, 1.19.1.
   H+ + NADPH + Flavodoxin (oxidized) - obsolete → NADP+ + Flavodoxin (reduced) - obsolete  (cytosol)
   Genes: (WP_087034602.1 and WP_087037048.1) or (WP_087035131.1 and WP_087037048.1)

6. Glutaredoxin reductase (GRXR), EC 1.8.4.2
   Glutaredoxin (oxidized) + 2 Reduced glutathione → Glutaredoxin (reduced) + Oxidized glutathione  (cytosol)
   Genes: WP_087034523.1 or WP_087034930.1

7. Acetohydroxy acid isomeroreductase (KARA1i), EC 1.1.1.86
   (S)-2-Acetolactate + H+ + NADPH → (R)-2,3-Dihydroxy-3-methylbutanoate + NADP+  (cytosol)
   Genes: WP_087036528.1

8. 3-ketoacyl-CoA thiolase (KAT2), EC 2.3.1.9
   3-Oxohexanoyl-CoA + CoA → Acetyl-CoA + Butanoyl-CoA  (cytosol)
   Genes: WP_087034505.1 or WP_087038615.1 or WP_087038656.1

9. Hydroxymethylglutaryl CoA synthase (ir) (HMGCOASi), EC 2.3.3.10
   Acetoacetyl-CoA + Acetyl-CoA + H2O → CoA + H+ + Hydroxymethylglutaryl CoA  (cytosol)

10. 3-ketoacyl-CoA thiolase (KAT3), EC 2.3.1.9
   3-Oxooctanoyl-CoA + CoA → Acetyl-CoA + Hexanoyl-CoA (n-C6:0CoA)  (cytosol)
   Genes: WP_087034505.1 or WP_087038656.1

11. 3-ketoacyl-CoA thiolase (KAT4), EC 2.3.1.9
   3-Oxodecanoyl-CoA + CoA → Acetyl-CoA + Octanoyl-CoA (n-C8:0CoA)  (cytosol)
   Genes: WP_087034505.1 or WP_087038656.1

12. 3-ketoacyl-CoA thiolase (KAT5), EC 2.3.1.9
   3-Oxododecanoyl-CoA + CoA → Acetyl-CoA + Decanoyl-CoA (n-C10:0CoA)  (cytosol)
   Genes: WP_087034505.1 or WP_087038656.1

13. 3-ketoacyl-CoA thiolase (KAT6), EC 2.3.1.9
   3-Oxotetradecanoyl-CoA + CoA → Acetyl-CoA + Dodecanoyl-CoA (n-C12:0CoA)  (cytosol)
   Genes: WP_087034505.1 or WP_087038656.1

14. 3-ketoacyl-CoA thiolase (KAT7), EC 2.3.1.9
   3-Oxohexadecanoyl-CoA + CoA → Acetyl-CoA + Tetradecanoyl-CoA (n-C14:0CoA)  (cytosol)
   Genes: WP_087034505.1 or WP_087038656.1

15. Phosphoglycerate mutase (PGM_1), EC 5.4.2.12
   3-Phospho-D-glycerate ⇌ D-Glycerate 2-phosphate  (cytosol)
   Genes: WP_087037425.1

16. Succinyldiaminopimelate transaminase (SDPTAi), EC 2.6.1.17
   L-Glutamate + N-Succinyl-2-L-amino-6-oxoheptanedioate → 2-Oxoglutarate + N-Succinyl-LL-2,6-diaminoheptanedioate  (cytosol)
   Genes: WP_087035020.1